LPS core biosynthesis in Mergibacter septicus

Class: Bacterial outer membrane biogenesis. Proteins placed by automatic annotation (unreviewed entries).

Member: lipid IVA 3-deoxy-D-manno-octulosonic acid transferase (EC 2.4.99.12). Genes: CEP48_00095 (A0A8E3SCH6)
  lipid IVA (E. coli) + CMP-3-deoxy-beta-D-manno-octulosonate = alpha-Kdo-(2->6)-lipid IVA (E. coli) + CMP + H(+) [RHEA:28066]
Member: 3-deoxy-D-manno-octulosonic acid kinase (EC 2.7.1.166). Genes: kdkA (CEP48_00085, A0A8D4LMR9)
  an alpha-Kdo-(2->6)-lipid IVA + ATP = a 4-O-phospho-alpha-Kdo-(2->6)-lipid IVA + ADP + H(+) [RHEA:74271]
